One subsystem of EMBL GEMs Mycobacterium elephantis Lipa, a genome-scale metabolic model of Mycobacterium elephantis Lipa: 29 reactions and 28 genes.
The model file names no subsystems; reactions are grouped by the subsystem or pathway that their identifiers have in BiGG, VMH, KEGG or MetaCyc, so a group may be only a fragment of its pathway.

1. Acetylornithine deacetylase, EC 3.5.1.16
   N2-Acetyl-L-ornithine + H2O -> Acetate + Ornithine  (cytosol)
   Genes: WP_082944419.1

2. Ornithine carbamoyltransferase, EC 2.1.3.3
   Carbamoyl phosphate + Ornithine <-> L-Citrulline + H+ + Phosphate  (cytosol)
   Genes: WP_046753185.1

3. Argininosuccinate synthase, EC 6.3.4.5
   L-Aspartate + ATP + L-Citrulline -> AMP + N(omega)-(L-Arginino)succinate + H+ + Diphosphate  (cytosol)
   Genes: WP_046753187.1

4. Argininosuccinate lyase, EC 4.3.2.1
   N(omega)-(L-Arginino)succinate <-> L-Arginine + Fumarate  (cytosol)
   Genes: WP_046753188.1

5. Arginine decarboxylase, EC 4.1.1.19
   L-Arginine + H+ -> Agmatine + CO2  (cytosol)
   Genes: WP_046753487.1

6. Agmatinase, EC 3.5.3.11
   Agmatine + H2O -> Putrescine + Urea  (cytosol)
   Genes: ABQF28_RS12495

7. Putrescine Transaminase, EC 2.6.1.82
   2-Oxoglutarate + Putrescine -> 4-Aminobutanal + L-Glutamate  (cytosol)
   Genes: WP_046750709.1

8. Aminobutyraldehyde dehydrogenase, EC 1.2.1.3
   4-Aminobutanal + H2O + NAD+ -> 4-Aminobutanoate + 2 H+ + NADH  (cytosol)
   Genes: WP_046750267.1 or WP_046751652.1

9. 4-aminobutyrate transaminase, EC 2.6.1.19
   4-Aminobutanoate + 2-Oxoglutarate -> L-Glutamate + Succinic semialdehyde  (cytosol)
   Genes: WP_046750709.1 or WP_046752402.1

10. N-acetylglutamate synthase, EC 2.3.1.1
   Acetyl-CoA + L-Glutamate -> N-Acetyl-L-glutamate + CoA + H+  (cytosol)
   Genes: argJ or ABQF28_RS16685

11. Acetylglutamate kinase, EC 2.7.2.8
   N-Acetyl-L-glutamate + ATP -> N-Acetyl-L-glutamyl 5-phosphate + ADP  (cytosol)
   Genes: WP_046753183.1

12. N-acetyl-g-glutamyl-phosphate reductase, EC 1.2.1.38
   N-Acetyl-L-glutamate 5-semialdehyde + NADP+ + Phosphate <-> N-Acetyl-L-glutamyl 5-phosphate + H+ + NADPH  (cytosol)
   Genes: argC

13. Acetylornithine transaminase, EC 2.6.1.11
   N2-Acetyl-L-ornithine + 2-Oxoglutarate <-> N-Acetyl-L-glutamate 5-semialdehyde + L-Glutamate  (cytosol)
   Genes: WP_046753184.1

14. N-acetylornithine deacetylase
   N-Acetyl-L-glutamate 5-semialdehyde + H2O -> Acetate + L-Glutamate 5-semialdehyde  (cytosol)
   Genes: WP_082944419.1

15. L-glutamate 5-semialdehyde dehydratase (spontaneous)
   L-Glutamate 5-semialdehyde -> 1-Pyrroline-5-carboxylate + H+ + H2O  (cytosol)
   Genes: none (spontaneous)

16. 1-pyrroline-5-carboxylate dehydrogenase, EC 1.5.1.12
   1-Pyrroline-5-carboxylate + 2 H2O + NAD+ -> L-Glutamate + H+ + NADH  (cytosol)
   Genes: WP_046752533.1

17. Glutamate 5-kinase, EC 2.7.2.11
   ATP + L-Glutamate -> ADP + L-Glutamate 5-phosphate  (cytosol)
   Genes: WP_046754794.1

18. Glutamate-5-semialdehyde dehydrogenase, EC 1.2.1.41
   L-Glutamate 5-phosphate + H+ + NADPH -> L-Glutamate 5-semialdehyde + NADP+ + Phosphate  (cytosol)
   Genes: ABQF28_RS21105

19. Glutamate 5 semialdehyde dehydrogenase, EC 1.2.1.41
   L-Glutamate 5-phosphate + H+ + NADH -> L-Glutamate 5-semialdehyde + NAD+ + Phosphate  (cytosol)
   Genes: ABQF28_RS21105

20. Pyrroline-5-carboxylate reductase, EC 1.5.1.2
   1-Pyrroline-5-carboxylate + 2 H+ + NADPH -> NADP+ + L-Proline  (cytosol)
   Genes: WP_046752437.1

21. Proline dehydrogenase, EC 1.5.99.8
   FAD + L-Proline -> 1-Pyrroline-5-carboxylate + FADH2 + H+  (cytosol)
   Genes: WP_046752534.1

22. Pyrroline-5-carboxylate reductase(nadh), EC 1.5.99.8
   1-Pyrroline-5-carboxylate + 2 H+ + NADH -> NAD+ + L-Proline  (cytosol)
   Genes: WP_046752437.1

23. Succinate-semialdehyde dehydrogenase (NAD), EC 1.2.1.24
   H2O + NAD+ + Succinic semialdehyde -> 2 H+ + NADH + Succinate  (cytosol)
   Genes: WP_046750101.1 or WP_046750708.1 or WP_046751801.1

24. Succinate-semialdehyde dehydrogenase (NADP), EC 1.2.1.79
   H2O + NADP+ + Succinic semialdehyde -> 2 H+ + NADPH + Succinate  (cytosol)
   Genes: WP_046749962.1 or WP_046750708.1 or WP_046751801.1 or WP_046752643.1

25. Spermidine synthase, EC 2.5.1.16
   S-Adenosylmethioninamine + Putrescine -> 5-Methylthioadenosine + H+ + Spermidine  (cytosol)
   Genes: ABQF28_RS12860

26. Methylthioadenosine nucleosidase, EC 3.2.2.9
   5-Methylthioadenosine + H2O -> 5-Methylthio-D-ribose + Adenine  (cytosol)
   Genes: WP_083042210.1

27. Ornithine Decarboxylase, EC 4.1.1.17
   H+ + Ornithine -> CO2 + Putrescine  (cytosol)
   Genes: WP_046753487.1

28. Adenosylmethionine decarboxylase, EC 4.1.1.50
   S-Adenosyl-L-methionine + H+ -> S-Adenosylmethioninamine + CO2  (cytosol)

29. Carbamoyl-phosphate synthase (glutamine-hydrolysing), EC 6.3.5.5
   2 ATP + L-Glutamine + H2O + Bicarbonate -> 2 ADP + Carbamoyl phosphate + L-Glutamate + 2 H+ + Phosphate  (cytosol)
   Genes: WP_046750339.1

Genes: WP_046750709.1, WP_046752402.1, WP_046750267.1, WP_046751652.1, WP_046753183.1, argJ, ABQF28_RS16685, WP_082944419.1, WP_046753184.1, ABQF28_RS12495, argC, WP_046753487.1, WP_046753188.1, WP_046753187.1, WP_046750339.1, ABQF28_RS21105, WP_046754794.1, WP_083042210.1, WP_046753185.1, WP_046752533.1, WP_046752437.1, WP_046752534.1, ABQF28_RS12860, WP_046750101.1, WP_046750708.1, WP_046751801.1, WP_046749962.1, WP_046752643.1

Subsystem: Arginine and proline metabolism